MapMan bin: Cytoskeleton organisation > microtubular network > microtubule Tubulin heterodimer formation > Augmin gamma-Tubulin Ring Complex recruiting complex > component AUG4
Species: Eragrostis curvula
Database: MapMan bin assignment (PLAZA 5.0)
Identifier: 20.1.2.2.4
Parent bin: Cytoskeleton organisation > microtubular network > microtubule Tubulin heterodimer formation > Augmin gamma-Tubulin Ring Complex recruiting complex

Genes assigned to this bin (2):
- EJB05_56241
- EJB05_46737
